DTDP-L-rhamnose biosynthesis in Thalassobaculum litoreum DSM 18839

Class: Carbohydrate biosynthesis. Proteins placed by automatic annotation (unreviewed entries).

Member: dTDP-4-dehydrorhamnose 3,5-epimerase (EC 5.1.3.13). Genes: SAMN05660686_02840 (A0A8G2BIR5)
  dTDP-4-dehydro-6-deoxy-alpha-D-glucose = dTDP-4-dehydro-beta-L-rhamnose [RHEA:16969]
Member: dTDP-4-dehydrorhamnose reductase (EC 1.1.1.133). Genes: SAMN05660686_02842 (A0A8G2EZ74)
  dTDP-beta-L-rhamnose + NADP(+) = dTDP-4-dehydro-beta-L-rhamnose + NADPH + H(+) [RHEA:21796]
